EMBL GEMs Lactobacillus bombicola R 53102: genome-scale metabolic model of Lactobacillus bombicola R 53102
Built automatically with CarveMe from the RefSeq genome (Machado et al. 2018, PMID 30192979).

The model has 811 reactions, 634 metabolites and 302 genes. Metabolites by compartment: cytosol 423, extracellular space 136, periplasm 75.
The model file names no subsystems; reactions are grouped by the subsystem or pathway that their identifiers have in BiGG, VMH, KEGG or MetaCyc, so a group may be only a fragment of its pathway.

Subsystems (reactions, genes):
- Exchange and demand reactions: 135, 0
- Transport: 79, 57
- Nucleotide Salvage Pathway: 74, 30
- Cofactor and Prosthetic Group Biosynthesis: 50, 30
- Alternate Carbon Metabolism: 48, 35
- Transport, Inner Membrane: 44, 15
- Cell Envelope Biosynthesis: 35, 18
- Transport, extracellular: 33, 11
- Transport, Outer Membrane Porin: 32, 1
- Glycerophospholipid metabolism: 27, 3
- Inorganic Ion Transport and Metabolism: 21, 9
- Purine and Pyrimidine Biosynthesis: 16, 11
- Glycolysis / Gluconeogenesis: 16, 20
- Arginine and proline metabolism: 11, 6
- Pentose phosphate pathway: 10, 11
- Carbohydrates and related molecules: 9, 7
- Threonine and Lysine Metabolism: 9, 7
- Valine, leucine, and isoleucine metabolism: 8, 1
- Amino acids and related molecules: 8, 5
- Methionine Metabolism: 8, 4
- Reactions with no subsystem: 8, 6
- Nucleotides and nucleic acids: 6, 2
- Sterol Biosynthesis: 6, 3
- Pyruvate metabolism: 5, 6
- Alanine and Aspartate Metabolism: 5, 5
- Tyrosine, Tryptophan, and Phenylalanine Metabolism: 5, 2
- Folate Metabolism: 5, 2
- Purine metabolism: 4, 1
- Cysteine Metabolism: 4, 4
- Citric Acid Cycle: 4, 5
- Lipopolysaccharide Biosynthesis / Recycling: 4, 0
- Transport, Outer Membrane: 3, 1
- Nucleotide Metabolism: 3, 3
- Methylglyoxal Metabolism: 3, 1
- Butanoate metabolism: 3, 1
- Oxidative Phosphorylation: 3, 4
- Pyrimidine metabolism: 3, 2
- Starch and sucrose metabolism: 3, 1
- Central Metabolism: 3, 1
- NAD Metabolism: 3, 2
- Membrane Lipid Metabolism: 2, 1
- Glycerolipid metabolism: 2, 3
- Tryptophan metabolism: 2, 1
- ATP-driven transport: 2, 5
- Aromatic Compound degradation: 2, 0
- Glycine, serine and threonine metabolism: 2, 0
- Nitrogen metabolism: 2, 1
- Lipid & Cell Wall Metabolism: 2, 1
- Folate biosynthesis: 2, 0
- Polyprenyl Metabolism: 2, 1
- Fructose and mannose metabolism: 2, 1
- Glycine and Serine Metabolism: 2, 0
- Mannitol Metabolism: 2, 0
- Biomass and maintenance functions: 2, 3
- Amino Acid Metabolism: 2, 0
- Pentose and glucuronate interconversions: 2, 1
- Aromatic Compounds Degradation, B Ketoadipate pathway: 1, 0
- Benzoate degradation: 1, 1
- Nucleotides: 1, 1
- IMP Biosynthesis: 1, 0
- Redox Metabolism: 1, 1
- Sulfur metabolism: 1, 0
- ARG transport: 1, 1
- Alternate Carbon and Nitrogen source, Amines and Polyamines Metabolism: 1, 0
- Energy Metabolism: 1, 0
- Phosphate and sulfur: 1, 0
- Membrane bioenergetics: 1, 1
- Glutamate metabolism: 1, 1
- Glyoxylate and dicarboxylate metabolism: 1, 1
- Nicotinate and nicotinamide metabolism: 1, 1
- Anaplerotic Reactions: 1, 1
- Respiration: 1, 0
- CoA Biosynthesis: 1, 0
- Histidine metabolism: 1, 2
- Alanine, aspartate and glutamate metabolism: 1, 0
- FUM transport: 1, 1
- Cofactor and Prosthetic Group Metabolism: 1, 2
- Thiamine metabolism: 1, 1
- Aminosugar metabolism: 1, 1

Biomass reaction Biomass reaction: 0.000215957 10-Formyltetrahydrofolate + 0.497466 L-Alanine + 0.000215957 S-Adenosyl-L-methionine + 0.286451 L-Arginine + 0.233442 L-Asparagine + 0.233442 L-Aspartate + 52.4155 ATP + 0.00504062 Calcium + 0.00504062 Chloride + 0.000557809 Coenzyme A + 9.68419e-05 Co2+ + 0.129292 CTP + 0.000686609 Cu2+ + 0.0886878 L-Cysteine + 0.0253397 DATP + 0.0261638 DCTP + 0.0261638 DGTP + 0.0253397 DTTP + 0.000215957 Flavin adenine dinucleotide oxidized + 0.00650293 Fe2+ + 0.00756142 Fe3+ + 0.254849 L-Glutamine + 0.254849 L-Glutamate + 0.59329 Glycine + 0.208303 GTP + 47.0666 H2O + 0.0917461 L-Histidine + 0.281354 L-Isoleucine + 0.189029 Potassium + 0.436303 L-Leucine + 0.332324 L-Lysine + 0.148832 L-Methionine + 0.00840103 Magnesium + 0.000215957 5,10-Methylenetetrahydrofolate + 0.000669178 Mn2+ + 9.68419e-05 Menaquinol 8 + 0.00177318 Nicotinamide adenine dinucleotide + 0.000432883 Nicotinamide adenine dinucleotide phosphate + 0.179414 L-Phenylalanine + 0.214074 L-Proline + 0.000215957 Pyridoxal 5'-phosphate + 0.000215957 Riboflavin + 0.208977 L-Serine + 0.004201 Sulfate + 0.000215957 5,6,7,8-Tetrahydrofolate + 0.000215957 Thiamine diphosphate + 0.245675 L-Threonine + 0.0550478 L-Tryptophan + 0.133541 L-Tyrosine + 0.0968419 Undecaprenyl-diphospho-N-acetylmuramoyl-(N-acetylglucosamine)-L-ala-D-glu-meso-2,6-diaminopimeloyl-D-ala-D-ala + 0.139553 UTP + 0.409798 L-Valine + 0.000330231 Zinc => 52.2462 ADP + 52.2462 H+ + 52.242 Phosphate + 0.749462 Diphosphate